tRNA methylation (yeast) in Penicillium polonicum
Subsystem of Ppolonicum (Penicillium-GEMs), a genome-scale metabolic model of Penicillium polonicum. It holds 8 reactions and 9 genes.
The model file names no subsystems; reactions are grouped by the subsystem or pathway that their identifiers have in BiGG, VMH, KEGG or MetaCyc, so a group may be only a fragment of its pathway.

- a cytosine34 in tRNA precursor + S-adenosyl-L-methionine => H+ + S-adenosyl-L-homocysteine + a 5 methylcytosine34 in tRNA precursor in the CCO-CYTOSOL. no name ENZRXN-18376, encoded by PENSP4T00000000593.
- S-adenosyl-L-methionine + a uridine44 in tRNAser => a 2'-O-methyluridine44 in tRNAser + H+ + S-adenosyl-L-homocysteine in the CCO-CYTOSOL. no name ENZRXN-19188, encoded by PENSP4T00000002822.
- a guanine26 in tRNA + S-adenosyl-L-methionine => H+ + an N2-methylguanine26 in tRNA + S-adenosyl-L-homocysteine in the CCO-CYTOSOL. no name ENZRXN-19195, encoded by PENSP4T00000003496.
- an N2-methylguanine26 in tRNA + S-adenosyl-L-methionine => H+ + S-adenosyl-L-homocysteine + an N2dimethylguanine26 in tRNA in the CCO-CYTOSOL. no name ENZRXN-19193, encoded by PENSP4T00000003496.
- S-adenosyl-L-methionine + a guanosine34 in tRNA => a 2'-O-methylguanosine34 in tRNA + S-adenosyl-L-homocysteine + H+ in the CCO-CYTOSOL. no name ENZRXN-18375, encoded by PENSP4T00000002963.
- S-adenosyl-L-methionine + a guanosine2922 in 27S pre-rRNA => S-adenosyl-L-homocysteine + a 2-O-methylguanosine2922 in 27S pre-rRNA + H+ in the CCO-CYTOSOL. no name RXN-11581, encoded by PENSP4T00000009033.
- a guanine10 in tRNA + S-adenosyl-L-methionine => H+ + S-adenosyl-L-homocysteine + an N2-methylguanine10 in tRNA in the CCO-CYTOSOL. no name ENZRXN-19192, encoded by (PENSP4T00000004434) and (PENSP4T00000009787).
- an adenine58 in tRNA + S-adenosyl-L-methionine => S-adenosyl-L-homocysteine + H+ + an N1-methyladenine58 in tRNA in the CCO-CYTOSOL. no name ENZRXN-19323, encoded by (PENSP4T00000007207) and (PENSP4T00000010555).